Organism: Elizabethkingia occulta. Proteins placed by automatic annotation (unreviewed entries).

Sub-pathway: 2-amino-4-hydroxy-6-hydroxymethyl-7,8-dihydropteridine diphosphate from 7,8-dihydroneopterin triphosphate
Step 3 of 4: dihydroneopterin aldolase (EC 4.1.2.25). Genes: BAZ10_04250 (A0A1T3ML61)
  7,8-dihydroneopterin = 6-hydroxymethyl-7,8-dihydropterin + glycolaldehyde [RHEA:10540]

Sub-pathway: 7,8-dihydrofolate from 2-amino-4-hydroxy-6-hydroxymethyl-7,8-dihydropteridine diphosphate and 4-aminobenzoate
Step 1 of 2: dihydropteroate synthase (EC 2.5.1.15). Genes: BAZ10_17355 (A0A1T3MYQ4)
  (7,8-dihydropterin-6-yl)methyl diphosphate + 4-aminobenzoate = 7,8-dihydropteroate + diphosphate [RHEA:19949]

Sub-pathway: 5,6,7,8-tetrahydrofolate from 7,8-dihydrofolate
Step 1 of 1: dihydrofolate reductase (EC 1.5.1.3). Genes: BAZ10_10085 (A0A1T3M9W8)
  (6S)-5,6,7,8-tetrahydrofolate + NADP(+) = 7,8-dihydrofolate + NADPH + H(+) [RHEA:15009]

Not placed at a step:
Other members. Genes: BAZ10_04450 (A0A1T3MKW3)

Pathway: tetrahydrofolate biosynthesis (cofactor biosynthesis) in Elizabethkingia occulta.
